A KEGG organism pathway
Organism: Marinobacterium aestuarii (Prokaryotes > Bacteria > other Gammaproteobacteria > Marinobacterium)
Projected from a reference pathway through KEGG orthologs, so not all of it need apply to this organism.

Genes
* A8C75_02385: serine O-acetyltransferase [K00640; EC 2.3.1.30]
* A8C75_08525: hypothetical protein [K16562; EC 2.4.-.-]

Name of this pathway: Exopolysaccharide biosynthesis - Marinobacterium aestuarii
KEGG pathway mars00543
Class: Metabolism > Glycan biosynthesis and metabolism
